Transport in Streptomyces atroolivaceus NRRL ISP 5137
Subsystem of EMBL GEMs Streptomyces atroolivaceus NRRL ISP 5137, a genome-scale metabolic model of Streptomyces atroolivaceus NRRL ISP 5137. It holds 113 reactions and 114 genes.
The model file names no subsystems; reactions are grouped by the subsystem or pathway that their identifiers have in BiGG, VMH, KEGG or MetaCyc, so a group may be only a fragment of its pathway.

1. 2  hydroxymethyl phenol transport inout via proton symport
   H+ [extracellular space] + 2 Hydroxymethyl phenol [extracellular space] <-> H+ [cytosol] + 2 Hydroxymethyl phenol [cytosol]

2. 2 Phosphoglycolate transport inout via proton symport
   H+ [extracellular space] + 2-Phosphoglycolate [extracellular space] <-> 2-Phosphoglycolate [cytosol] + H+ [cytosol]

3. 3  AMP transport inout via proton symport
   3'-AMP [extracellular space] + H+ [extracellular space] <-> H+ [cytosol] + 3'-AMP [cytosol]

4. 3  CMP transport in via proton symport
   3'-cmp [extracellular space] + H+ [extracellular space] <-> H+ [cytosol] + 3'-cmp [cytosol]

5. Guanosine 3  phsophate transport inout via proton symport
   3'-GMP [extracellular space] + H+ [extracellular space] <-> H+ [cytosol] + 3'-GMP [cytosol]

6. 3  UMP transport in via proton symport
   3'-UMP [extracellular space] + H+ [extracellular space] <-> H+ [cytosol] + 3'-UMP [cytosol]

7. 4-hydroxy-L-threonine transport
   4-Hydroxy-L-threonine [extracellular space] <-> 4-Hydroxy-L-threonine [periplasm]
   Genes: ACWM3M_RS29385 [WP_033304276_1]

8. L arabinitol transport via passive diffusion
   L Arabinitol [extracellular space] <-> L Arabinitol [cytosol]

9. N-Acetyl-D-glucosamine transport via PEP:Pyr PTS
   Phosphoenolpyruvate [cytosol] + N-Acetyl-D-glucosamine [extracellular space] -> N-Acetyl-D-glucosamine 6-phosphate [cytosol] + Pyruvate [cytosol]
   Genes: (ACWM3M_RS21535 [WP_033298966_1] and ptsP [WP_033304208_1] and ACWM3M_RS33400 [WP_033304933_1]) or (ACWM3M_RS29660 [WP_033304207_1] and ptsP [WP_033304208_1] and ACWM3M_RS33400 [WP_033304933_1] and ACWM3M_RS21545 [WP_078597797_1])

10. ACYSBMNt
   Acetyl-cystine-bimane [cytosol] <-> Acetyl-cystine-bimane [extracellular space]

11. Adenosine transport in via proton symport
   Adenosine [extracellular space] + H+ [extracellular space] -> Adenosine [cytosol] + H+ [cytosol]
   Genes: ACWM3M_RS09660 [WP_033304040_1]

12. L-arabinose transport via ABC system, EC 3.6.3.17
   ATP [cytosol] + H2O [cytosol] + L-Arabinose [extracellular space] -> ADP [cytosol] + L-Arabinose [cytosol] + H+ [cytosol] + Phosphate [cytosol]
   Genes: ACWM3M_RS02200 [WP_033302493_1] or (ACWM3M_RS00810 [WP_033303494_1] and ACWM3M_RS00815 [WP_033303495_1] and WP_051709819.1)

13. L-arabinose transport via proton symport
   L-Arabinose [extracellular space] + H+ [extracellular space] <-> L-Arabinose [cytosol] + H+ [cytosol]
   Genes: ACWM3M_RS21835 [WP_033299041_1]

14. Arbutin transport via PEPPyr PTS
   Phosphoenolpyruvate [cytosol] + Arbutin [extracellular space] -> Arbutin 6-phosphate [cytosol] + Pyruvate [cytosol]

15. L asparagine reversible transport via proton symport
   L-Asparagine [extracellular space] + H+ [extracellular space] <-> L-Asparagine [cytosol] + H+ [cytosol]
   Genes: ACWM3M_RS33570 [WP_033304960_1]

16. L aspartate reversible transport via proton symport
   L-Aspartate [extracellular space] + H+ [extracellular space] <-> L-Aspartate [cytosol] + H+ [cytosol]
   Genes: ACWM3M_RS19700 [WP_033301598_1]

17. Beta Alanine transport in via proton symport
   Beta-Alanine [extracellular space] + H+ [extracellular space] -> Beta-Alanine [cytosol] + H+ [cytosol]
   Genes: ACWM3M_RS23105 [WP_033299371_1]

18. BMNt
   Bimane [cytosol] <-> Bimane [extracellular space]

19. Butanesulfonate transport via ABC system
   ATP [cytosol] + H2O [cytosol] + Butanesulfonate [extracellular space] -> ADP [cytosol] + H+ [cytosol] + Phosphate [cytosol] + Butanesulfonate [cytosol]
   Genes: ACWM3M_RS14310 [WP_033297535_1] and WP_033300196.1 and ACWM3M_RS06220 [WP_033300306_1]

20. Oligo-cellulose (6) transport via ABC system
   ATP [cytosol] + H2O [cytosol] + Cellulose (n=6 repeating units) [extracellular space] -> ADP [cytosol] + H+ [cytosol] + Phosphate [cytosol] + Cellulose (n=6 repeating units) [cytosol]
   Genes: ACWM3M_RS20560 [WP_033305108_1] and ACWM3M_RS20555 [WP_033305109_1] and ACWM3M_RS20550 [WP_033305110_1] and ACWM3M_RS20545 [WP_033305111_1] and WP_033305146.1

21. Oligo-cellulose transport via ABC system
   ATP [cytosol] + H2O [cytosol] + Cellulose (n=4 repeating units) [extracellular space] -> ADP [cytosol] + H+ [cytosol] + Phosphate [cytosol] + Cellulose (n=4 repeating units) [cytosol]
   Genes: ACWM3M_RS20560 [WP_033305108_1] and ACWM3M_RS20555 [WP_033305109_1] and ACWM3M_RS20550 [WP_033305110_1] and ACWM3M_RS20545 [WP_033305111_1] and WP_033305146.1

22. Cellobiose transport via ATP transporter
   ATP [cytosol] + H2O [cytosol] + Cellobiose [extracellular space] -> ADP [cytosol] + H+ [cytosol] + Phosphate [cytosol] + Cellobiose [cytosol]
   Genes: ACWM3M_RS20560 [WP_033305108_1] and ACWM3M_RS20555 [WP_033305109_1] and ACWM3M_RS20550 [WP_033305110_1] and ACWM3M_RS20545 [WP_033305111_1] and WP_033305146.1

23. Cellobiose transport via PEP:Pyr PTS
   Phosphoenolpyruvate [cytosol] + Cellobiose [extracellular space] -> Pyruvate [periplasm] + 6pgg c [cytosol]

24. Choline transport via ABC system
   ATP [cytosol] + H2O [cytosol] + Choline [extracellular space] -> ADP [cytosol] + Choline [cytosol] + H+ [cytosol] + Phosphate [cytosol]
   Genes: ACWM3M_RS18995 [WP_033296499_1] and ACWM3M_RS18990 [WP_033296500_1] and ACWM3M_RS18985 [WP_033296501_1] and ACWM3M_RS18980 [WP_033296502_1]

25. Citrate transport in via Mg complex
   Citrate [extracellular space] + H+ [extracellular space] + Magnesium [extracellular space] -> Citrate [cytosol] + H+ [cytosol] + Magnesium [cytosol]
   Genes: ACWM3M_RS35310 [WP_033300473_1]

26. Citrate transport in via Mn complex
   Citrate [extracellular space] + H+ [extracellular space] + Mn2+ [extracellular space] -> Citrate [cytosol] + H+ [cytosol] + Mn2+ [cytosol]
   Genes: ACWM3M_RS35310 [WP_033300473_1]

27. Citrate transport in via Ni complex
   Citrate [extracellular space] + H+ [extracellular space] + Nickel [extracellular space] -> Citrate [cytosol] + H+ [cytosol] + Nickel [cytosol]
   Genes: ACWM3M_RS35310 [WP_033300473_1]

28. Citrate transport in via Ca complex
   Calcium [extracellular space] + Citrate [extracellular space] + H+ [extracellular space] -> Calcium [cytosol] + Citrate [cytosol] + H+ [cytosol]
   Genes: ACWM3M_RS35310 [WP_033300473_1] or ACWM3M_RS27935 [WP_033304649_1]

29. L-carnitine transport via ABC system
   ATP [cytosol] + H2O [cytosol] + L-Carnitine [extracellular space] -> ADP [cytosol] + L-Carnitine [cytosol] + H+ [cytosol] + Phosphate [cytosol]
   Genes: ACWM3M_RS18995 [WP_033296499_1] and ACWM3M_RS18990 [WP_033296500_1] and ACWM3M_RS18985 [WP_033296501_1] and ACWM3M_RS18980 [WP_033296502_1]

30. Cytosine transport in via proton symport
   Cytosine [extracellular space] + H+ [extracellular space] -> Cytosine [cytosol] + H+ [cytosol]
   Genes: ACWM3M_RS09660 [WP_033304040_1]

31. D-alanine transport via proton symport
   D-Alanine [extracellular space] + H+ [extracellular space] <-> D-Alanine [cytosol] + H+ [cytosol]
   Genes: ACWM3M_RS21500 [WP_033298959_1]

32. Dextrin transport in via proton symport
   H+ [extracellular space] + Dextrin [extracellular space] -> H+ [cytosol] + Dextrin [cytosol]

33. Dipeptide transport via ABC system  cgly
   ATP [cytosol] + H2O [cytosol] + Cys-Gly [extracellular space] -> ADP [cytosol] + Cys-Gly [cytosol] + H+ [cytosol] + Phosphate [cytosol]
   Genes: ACWM3M_RS12145 [WP_033298043_1] and ACWM3M_RS12130 [WP_033298046_1] and ACWM3M_RS12115 [WP_033298049_1] and ACWM3M_RS06460 [WP_033300241_1]

34. D-serine transport via proton symport
   H+ [extracellular space] + D-Serine [extracellular space] <-> H+ [cytosol] + D-Serine [cytosol]
   Genes: ACWM3M_RS21500 [WP_033298959_1]

35. 1-deoxy-d-xyluose transport
   1-deoxy-D-xylulose [extracellular space] <-> 1-deoxy-D-xylulose [periplasm]
   Genes: ACWM3M_RS29385 [WP_033304276_1]

36. Ethanesulfonate transport via ABC system
   ATP [cytosol] + H2O [cytosol] + Ethanesulfonate [extracellular space] -> ADP [cytosol] + H+ [cytosol] + Phosphate [cytosol] + Ethanesulfonate [cytosol]
   Genes: ACWM3M_RS14310 [WP_033297535_1] and WP_033300196.1 and ACWM3M_RS06220 [WP_033300306_1]

37. Iron (II) transport via ABC system
   ATP [cytosol] + H2O [cytosol] + Fe2+ [extracellular space] -> ADP [cytosol] + Fe2+ [cytosol] + H+ [cytosol] + Phosphate [cytosol]
   Genes: obgE [WP_033305698_1] or (ACWM3M_RS03770 [WP_033302667_1] and ACWM3M_RS02835 [WP_033302955_1])

38. Iron (III) transport via ABC system, EC 3.6.3.30
   ATP [cytosol] + H2O [cytosol] + Fe3+ [extracellular space] -> ADP [cytosol] + Fe3+ [cytosol] + H+ [cytosol] + Phosphate [cytosol]
   Genes: ACWM3M_RS03770 [WP_033302667_1] and ACWM3M_RS02835 [WP_033302955_1]

39. Iron  III  dicitrate transport via ABC system
   ATP [cytosol] + H2O [cytosol] + 2 Citrate [extracellular space] + Fe3+ [extracellular space] -> ADP [cytosol] + 2 Citrate [cytosol] + Fe3+ [cytosol] + H+ [cytosol] + Phosphate [cytosol]
   Genes: ACWM3M_RS06365 [WP_033300262_1] and ACWM3M_RS01885 [WP_033302416_1] and ACWM3M_RS01895 [WP_033302418_1]

40. D-fructose transport via PEP:Pyr PTS
   Phosphoenolpyruvate [cytosol] + D-Fructose [extracellular space] -> D-Fructose 1-phosphate [cytosol] + Pyruvate [cytosol]
   Genes: ACWM3M_RS33405 [WP_033304934_1]

41. D-fructose transport in via proton symport (periplasm)
   D-Fructose [periplasm] + H+ [periplasm] -> D-Fructose [cytosol] + H+ [cytosol]
   Genes: ACWM3M_RS09665 [WP_033304039_1]

42. Fumarate reversible transport via symport
   Fumarate [extracellular space] + H+ [extracellular space] <-> Fumarate [cytosol] + H+ [cytosol]
   Genes: ACWM3M_RS10610 [WP_033298447_1] or ACWM3M_RS19700 [WP_033301598_1]

43. D galactose transport in via proton symport
   D-Galactose [extracellular space] + H+ [extracellular space] -> D-Galactose [cytosol] + H+ [cytosol]
   Genes: ACWM3M_RS16225 [WP_033296958_1]

44. Galactitol transport via PEP:Pyr PTS
   Phosphoenolpyruvate [cytosol] + Galactitol [extracellular space] -> Galactitol 1-phosphate [cytosol] + Pyruvate [cytosol]

45. D-galacturonate transport via proton symport, reversible
   D-Galacturonate [extracellular space] + H+ [extracellular space] <-> D-Galacturonate [cytosol] + H+ [cytosol]

46. D gluconate transport via proton symport
   H+ [extracellular space] + D Gluconate [extracellular space] -> H+ [cytosol] + D Gluconate [cytosol]
   Genes: ACWM3M_RS12610 [WP_033297920_1]

47. D-gluconate transport via proton symport, reversible
   D-Gluconate [extracellular space] + H+ [extracellular space] <-> D-Gluconate [cytosol] + H+ [cytosol]
   Genes: ACWM3M_RS12610 [WP_033297920_1] or ACWM3M_RS07850 [WP_033301991_1]

48. D-glucose transport via PEP:Pyr PTS
   Phosphoenolpyruvate [cytosol] + D-Glucose [extracellular space] -> D-Glucose 6-phosphate [cytosol] + Pyruvate [cytosol]
   Genes: ACWM3M_RS29660 [WP_033304207_1] or (ACWM3M_RS29660 [WP_033304207_1] and ACWM3M_RS21545 [WP_078597797_1]) or (ACWM3M_RS29660 [WP_033304207_1] and ptsP [WP_033304208_1] and ACWM3M_RS33400 [WP_033304933_1] and malX [WP_033305280_1]) or (ACWM3M_RS29660 [WP_033304207_1] and ptsP [WP_033304208_1] and ACWM3M_RS33400 [WP_033304933_1] and ACWM3M_RS21545 [WP_078597797_1])

49. D-glucuronate transport via proton symport, reversible
   D-Glucuronate [extracellular space] + H+ [extracellular space] <-> D-Glucuronate [cytosol] + H+ [cytosol]

50. L-glutamine transport via ABC system, EC 3.6.3.21
   ATP [cytosol] + H2O [cytosol] + L-Glutamine [extracellular space] -> ADP [cytosol] + L-Glutamine [cytosol] + H+ [cytosol] + Phosphate [cytosol]
   Genes: ACWM3M_RS05750 [WP_033303926_1] and ACWM3M_RS05755 [WP_033303928_1] and ACWM3M_RS08860 [WP_033305176_1] and ACWM3M_RS08855 [WP_033305177_1]

51. L-glutamate transport via ABC system, EC 3.6.3.21
   ATP [cytosol] + H2O [cytosol] + L-Glutamate [extracellular space] -> ADP [cytosol] + L-Glutamate [cytosol] + H+ [cytosol] + Phosphate [cytosol]
   Genes: ACWM3M_RS11300 [WP_033298267_1] and ehuD [WP_033299068_1]

52. L glutamate transport via proton symport  reversible
   L-Glutamate [extracellular space] + H+ [extracellular space] <-> L-Glutamate [cytosol] + H+ [cytosol]
   Genes: ACWM3M_RS19700 [WP_033301598_1]

53. Glucan transport via ATP transporter
   ATP [cytosol] + H2O [cytosol] + Beta-1,3/1,4-glucan (Barley, n=6, Glc beta1->3,4 Glc) [extracellular space] -> ADP [cytosol] + H+ [cytosol] + Phosphate [cytosol] + Beta-1,3/1,4-glucan (Barley, n=6, Glc beta1->3,4 Glc) [cytosol]

54. Glucan transport via ATP transporter
   ATP [cytosol] + H2O [cytosol] + Beta-1,3/1,4-glucan (Barley, n=4, Glc beta1->3,4 Glc) [extracellular space] -> ADP [cytosol] + H+ [cytosol] + Phosphate [cytosol] + Beta-1,3/1,4-glucan (Barley, n=4, Glc beta1->3,4 Glc) [cytosol]

55. Na+/glutamate symport
   L-Glutamate [extracellular space] + Sodium [extracellular space] -> L-Glutamate [cytosol] + Sodium [cytosol]
   Genes: ACWM3M_RS19700 [WP_033301598_1]

56. Glycine betaine transport via ABC system
   ATP [cytosol] + H2O [cytosol] + Glycine betaine [extracellular space] -> ADP [cytosol] + Glycine betaine [cytosol] + H+ [cytosol] + Phosphate [cytosol]
   Genes: (ACWM3M_RS04590 [WP_033303653_1] and WP_033304496.1 and ACWM3M_RS28490 [WP_078598332_1]) or (ACWM3M_RS18995 [WP_033296499_1] and ACWM3M_RS18990 [WP_033296500_1] and ACWM3M_RS18985 [WP_033296501_1] and ACWM3M_RS18980 [WP_033296502_1])

57. Glycine betaine transport via proton symport, reversible
   Glycine betaine [extracellular space] + H+ [extracellular space] <-> Glycine betaine [cytosol] + H+ [cytosol]
   Genes: WP_033302720.1

58. Sn-Glycerol 3-phosphate transport via ABC system, EC 3.6.3.20
   ATP [cytosol] + H2O [cytosol] + Glycerol 3-phosphate [extracellular space] -> ADP [cytosol] + Glycerol 3-phosphate [cytosol] + H+ [cytosol] + Phosphate [cytosol]
   Genes: ACWM3M_RS22955 [WP_033299327_1] and ACWM3M_RS06690 [WP_033300183_1] and ACWM3M_RS32685 [WP_078598350_1]

59. Glycerol transport via uniport (facilitated diffusion)
   Glycerol [extracellular space] -> Glycerol [cytosol]
   Genes: ACWM3M_RS28265 [WP_033304564_1]

60. Hexanesulfonate transport via ABC system
   ATP [cytosol] + H2O [cytosol] + Hexanesulfonate [extracellular space] -> ADP [cytosol] + H+ [cytosol] + Phosphate [cytosol] + Hexanesulfonate [cytosol]
   Genes: ACWM3M_RS14310 [WP_033297535_1] and WP_033300196.1 and ACWM3M_RS06220 [WP_033300306_1]

61. L histidine reversible transport via proton symport
   H+ [extracellular space] + L-Histidine [extracellular space] <-> H+ [cytosol] + L-Histidine [cytosol]
   Genes: WP_033305090.1

62. Hydroquinone transport inout via proton symport
   H+ [extracellular space] + Hydroquinone [extracellular space] <-> H+ [cytosol] + Hydroquinone [cytosol]

63. Isocitrate transport in via Mg complex
   H+ [extracellular space] + Magnesium [extracellular space] + Isocitrate [extracellular space] -> H+ [cytosol] + Isocitrate [cytosol] + Magnesium [cytosol]
   Genes: ACWM3M_RS35310 [WP_033300473_1]

64. Inosine transport in via proton symport
   H+ [extracellular space] + Inosine [extracellular space] -> H+ [cytosol] + Inosine [cytosol]
   Genes: ACWM3M_RS09660 [WP_033304040_1]

65. Inositol transport in via proton symport
   H+ [extracellular space] + Myo-Inositol [extracellular space] <-> H+ [cytosol] + Myo-Inositol [cytosol]

66. Isethionate transport via ABC system
   ATP [cytosol] + H2O [cytosol] + Isethionate [extracellular space] -> ADP [cytosol] + H+ [cytosol] + Phosphate [cytosol] + Isethionate [cytosol]
   Genes: ACWM3M_RS14310 [WP_033297535_1] and WP_033300196.1 and ACWM3M_RS06220 [WP_033300306_1]

67. Lactose transport via ABC system (import)
   ATP [cytosol] + H2O [cytosol] + Lactose [extracellular space] -> ADP [cytosol] + H+ [cytosol] + Lactose [cytosol] + Phosphate [cytosol]
   Genes: ACWM3M_RS00660 [WP_033303473_1] and ACWM3M_RS00575 [WP_078598224_1] and WP_078598256.1

68. Cysteate transport via ABC system
   ATP [cytosol] + H2O [cytosol] + L-Cysteate [extracellular space] -> ADP [cytosol] + H+ [cytosol] + Phosphate [cytosol] + L-Cysteate [cytosol]
   Genes: ACWM3M_RS14310 [WP_033297535_1] and WP_033300196.1 and ACWM3M_RS06220 [WP_033300306_1]

69. L LACt3
   L-Lactate [cytosol] + H+ [extracellular space] -> H+ [cytosol] + L-Lactate [extracellular space]
   Genes: WP_078597986.1

70. Laminoribiose transport via ABC-transporter
   ATP [cytosol] + H2O [cytosol] + Laminaribiose [extracellular space] -> ADP [cytosol] + H+ [cytosol] + Phosphate [cytosol] + Laminaribiose [cytosol]

71. L lysine transport out via proton antiport reversible
   L-Lysine [cytosol] + H+ [extracellular space] -> H+ [cytosol] + L-Lysine [extracellular space]
   Genes: ACWM3M_RS10590 [WP_033298453_1]

72. L malate reversible transport via proton symport
   H+ [extracellular space] + L-Malate [extracellular space] <-> H+ [cytosol] + L-Malate [cytosol]
   Genes: ACWM3M_RS10610 [WP_033298447_1] or ACWM3M_RS19700 [WP_033301598_1]

73. Maltose transport via ABC system, EC 3.6.3.19
   ATP [cytosol] + H2O [cytosol] + Maltose [extracellular space] -> ADP [cytosol] + H+ [cytosol] + Maltose [cytosol] + Phosphate [cytosol]
   Genes: (ACWM3M_RS22095 [WP_033299107_1] and ACWM3M_RS07240 [WP_033302170_1] and WP_033305327.1) or (WP_033302287.1 and ACWM3M_RS32090 [WP_033304988_1] and ACWM3M_RS01110 [WP_051709830_1])

74. Maltohexaose transport via ABC system
   ATP [cytosol] + H2O [cytosol] + Maltohexaose [extracellular space] -> ADP [cytosol] + H+ [cytosol] + Maltohexaose [cytosol] + Phosphate [cytosol]

75. Mannobiose transport via ABC transporter
   ATP [cytosol] + H2O [cytosol] + Mannobiose (beta-1,4) [extracellular space] -> ADP [cytosol] + H+ [cytosol] + Phosphate [cytosol] + Mannobiose (beta-1,4) [cytosol]
   Genes: ACWM3M_RS20560 [WP_033305108_1] and ACWM3M_RS20555 [WP_033305109_1] and ACWM3M_RS20550 [WP_033305110_1] and ACWM3M_RS20545 [WP_033305111_1] and WP_033305146.1

76. Mannotriose transport via ABC transporter
   ATP [cytosol] + H2O [cytosol] + Mannotriose (beta-1,4) [extracellular space] -> ADP [cytosol] + H+ [cytosol] + Phosphate [cytosol] + Mannotriose (beta-1,4) [cytosol]
   Genes: ACWM3M_RS20560 [WP_033305108_1] and ACWM3M_RS20555 [WP_033305109_1] and ACWM3M_RS20550 [WP_033305110_1] and ACWM3M_RS20545 [WP_033305111_1] and WP_033305146.1

77. Mannotetraose transport via ABC transporter
   ATP [cytosol] + H2O [cytosol] + Mannotetraose [extracellular space] -> ADP [cytosol] + H+ [cytosol] + Phosphate [cytosol] + Mannotetraose [cytosol]
   Genes: ACWM3M_RS20560 [WP_033305108_1] and ACWM3M_RS20555 [WP_033305109_1] and ACWM3M_RS20550 [WP_033305110_1] and ACWM3M_RS20545 [WP_033305111_1] and WP_033305146.1

78. L-methionine transport via ABC system
   ATP [cytosol] + H2O [cytosol] + L-Methionine [extracellular space] -> ADP [cytosol] + H+ [cytosol] + L-Methionine [cytosol] + Phosphate [cytosol]
   Genes: ACWM3M_RS28800 [WP_033304412_1] and ACWM3M_RS28795 [WP_033304413_1] and ACWM3M_RS28805 [WP_033304690_1]

79. Magnesium transport in/out via permease (no H+)
   Magnesium [extracellular space] -> Magnesium [cytosol]
   Genes: ACWM3M_RS11960 [WP_033298087_1] or ACWM3M_RS11945 [WP_033298090_1]

80. Manganese transport in via proton symport
   H+ [extracellular space] + Mn2+ [extracellular space] -> H+ [cytosol] + Mn2+ [cytosol]
   Genes: ACWM3M_RS12600 [WP_033297921_1]

81. Methanesulfonate transport via ABC system
   ATP [cytosol] + H2O [cytosol] + Methanesulfonate [extracellular space] -> ADP [cytosol] + H+ [cytosol] + Methanesulfonate [cytosol] + Phosphate [cytosol]
   Genes: ACWM3M_RS14310 [WP_033297535_1] and WP_033300196.1 and ACWM3M_RS06220 [WP_033300306_1]

82. Sodium proton antiporter (H:NA is 2)
   Sodium [cytosol] + 2 H+ [extracellular space] -> 2 H+ [cytosol] + Sodium [extracellular space]
   Genes: nhaA [WP_033296558_1]

83. Nitrate transport in via nitrite antiport
   Nitrite [cytosol] + Nitrate [extracellular space] -> Nitrate [cytosol] + Nitrite [extracellular space]
   Genes: ACWM3M_RS23990 [WP_033299606_1]

84. Pdima translocase
   Phthiocerol dimycocerosate A (Mtb) [cytosol] -> Phthiocerol dimycocerosate A (Mtb) [extracellular space]

85. Phosphate transport via ABC system, EC 3.6.3.27
   ATP [cytosol] + H2O [cytosol] + Phosphate [extracellular space] -> ADP [cytosol] + H+ [cytosol] + 2 Phosphate [cytosol]
   Genes: pstB [WP_033297062_1]

86. L-proline transport via ABC system
   ATP [cytosol] + H2O [cytosol] + L-Proline [extracellular space] -> ADP [cytosol] + H+ [cytosol] + Phosphate [cytosol] + L-Proline [cytosol]
   Genes: ACWM3M_RS18995 [WP_033296499_1] and ACWM3M_RS18990 [WP_033296500_1] and ACWM3M_RS18985 [WP_033296501_1] and ACWM3M_RS18980 [WP_033296502_1]

87. L serine reversible transport via proton symport
   H+ [extracellular space] + L-Serine [extracellular space] <-> H+ [cytosol] + L-Serine [cytosol]
   Genes: ACWM3M_RS21500 [WP_033298959_1]

88. SKMt2
   H+ [extracellular space] + Shikimate [extracellular space] <-> H+ [cytosol] + Shikimate [cytosol]
   Genes: ACWM3M_RS01130 [WP_033303548_1]

89. Sulfate transport in via proton symport
   H+ [extracellular space] + Sulfate [extracellular space] -> H+ [cytosol] + Sulfate [cytosol]
   Genes: WP_078598030.1

90. Spermidine transport in via proton symport
   H+ [periplasm] + Spermidine [periplasm] -> H+ [cytosol] + Spermidine [cytosol]

91. Sulfoacetate transport via ABC system
   ATP [cytosol] + H2O [cytosol] + Sulfoacetate [extracellular space] -> ADP [cytosol] + H+ [cytosol] + Phosphate [cytosol] + Sulfoacetate [cytosol]
   Genes: ACWM3M_RS14310 [WP_033297535_1] and WP_033300196.1 and ACWM3M_RS06220 [WP_033300306_1]

92. Tartrate/succinate antiporter
   Succinate [cytosol] + L-tartrate [extracellular space] <-> L-tartrate [cytosol] + Succinate [extracellular space]
   Genes: ACWM3M_RS19780 [WP_033301566_1]

93. Taurine transport via ABC system, EC 3.6.3.36
   ATP [cytosol] + H2O [cytosol] + Taurine [extracellular space] -> ADP [cytosol] + H+ [cytosol] + Phosphate [cytosol] + Taurine [cytosol]
   Genes: (ACWM3M_RS14310 [WP_033297535_1] and WP_033300196.1 and ACWM3M_RS06220 [WP_033300306_1]) or (ACWM3M_RS29320 [WP_033304294_1] and ACWM3M_RS29315 [WP_033304295_1] and WP_033304297.1)

94. L threonine reversible transport via proton symport
   H+ [extracellular space] + L-Threonine [extracellular space] <-> H+ [cytosol] + L-Threonine [cytosol]
   Genes: ACWM3M_RS18910 [WP_033296514_1]

95. Uracil transport in via proton symport
   H+ [extracellular space] + Uracil [extracellular space] -> H+ [cytosol] + Uracil [cytosol]
   Genes: ACWM3M_RS07925 [WP_033301973_1] or ACWM3M_RS29375 [WP_033304279_1]

96. Urate permease
   H+ [extracellular space] + Urate [extracellular space] <-> H+ [cytosol] + Urate [cytosol]
   Genes: ACWM3M_RS06065 [WP_033300349_1] or ACWM3M_RS06055 [WP_033300352_1]

97. Xanthine transport in via proton symport
   H+ [extracellular space] + Xanthine [extracellular space] -> H+ [cytosol] + Xanthine [cytosol]
   Genes: ACWM3M_RS06055 [WP_033300352_1]

98. Xylotriose ABC transport
   ATP [cytosol] + H2O [cytosol] + Xylotriose [extracellular space] -> ADP [cytosol] + H+ [cytosol] + Phosphate [cytosol] + Xylotriose [cytosol]

99. D-xylose transport via ABC system
   ATP [cytosol] + H2O [cytosol] + D-Xylose [extracellular space] -> ADP [cytosol] + H+ [cytosol] + Phosphate [cytosol] + D-Xylose [cytosol]
   Genes: (rhaS [WP_033299287_1] and ACWM3M_RS22810 [WP_033299292_1] and ACWM3M_RS05870 [WP_033300398_1]) or (mmsB [WP_033299627_1] and mmsA [WP_033299628_1] and WP_033299630.1)

100. Oligo-xylan ABC transport
   ATP [cytosol] + H2O [cytosol] + Xylan (4 backbone units, 1 glcur side chain) [extracellular space] -> ADP [cytosol] + H+ [cytosol] + Phosphate [cytosol] + Xylan (4 backbone units, 1 glcur side chain) [cytosol]

101. Xylobiose ABC transport
   ATP [cytosol] + H2O [cytosol] + Xylobiose [extracellular space] -> ADP [cytosol] + H+ [cytosol] + Phosphate [cytosol] + Xylobiose [cytosol]

102. Cadminum transport out via antiport
   Cadmium [cytosol] + H+ [extracellular space] + Potassium [extracellular space] -> H+ [cytosol] + Potassium [cytosol] + Cadmium [extracellular space]
   Genes: ACWM3M_RS04015 [WP_033302708_1]

103. NAKtr
   Potassium [cytosol] + Sodium [extracellular space] -> Sodium [cytosol] + Potassium [extracellular space]
   Genes: ACWM3M_RS17960 [WP_033296671_1]

104. Potassium ABC transporter, EC 3.6.3.12
   ATP [cytosol] + H2O [cytosol] + Potassium [extracellular space] -> ADP [cytosol] + H+ [cytosol] + Potassium [cytosol] + Phosphate [cytosol]
   Genes: ACWM3M_RS32275 [WP_033304751_1] and kdpB [WP_033304752_1] and kdpA [WP_033304753_1]

105. Zinc transport out via antiport
   Zinc [cytosol] + H+ [extracellular space] + Potassium [extracellular space] -> H+ [cytosol] + Potassium [cytosol] + Zinc [extracellular space]
   Genes: ACWM3M_RS04015 [WP_033302708_1]

106. Citrate transport in via Zn complex
   Citrate [extracellular space] + H+ [extracellular space] + Zinc [extracellular space] -> Citrate [cytosol] + H+ [cytosol] + Zinc [cytosol]
   Genes: ACWM3M_RS35310 [WP_033300473_1]

107. Citrate transport in via Co complex
   Citrate [extracellular space] + Co2+ [extracellular space] + H+ [extracellular space] -> Citrate [cytosol] + Co2+ [cytosol] + H+ [cytosol]
   Genes: ACWM3M_RS35310 [WP_033300473_1]

108. Cobalt (Co+2) transport via diffusion (extracellular to cytoplasm)
   Co2+ [cytosol] <-> Co2+ [extracellular space]
   Genes: ACWM3M_RS11945 [WP_033298090_1]

109. Cobalt transport via ABC system
   ATP [cytosol] + H2O [cytosol] + Co2+ [extracellular space] -> ADP [cytosol] + Co2+ [cytosol] + H+ [cytosol] + Phosphate [cytosol]
   Genes: ACWM3M_RS03230 [WP_033302580_1] and cbiQ [WP_033302581_1] and ACWM3M_RS03240 [WP_033302582_1]

110. Copper transport via ABC system, EC 3.6.3.4
   ATP [cytosol] + H2O [cytosol] + Cu2+ [extracellular space] -> ADP [cytosol] + Cu2+ [cytosol] + H+ [cytosol] + Phosphate [cytosol]
   Genes: ACWM3M_RS07835 [WP_051709560_1]

111. Copper export via ATPase, EC 3.6.3.4
   ATP [cytosol] + Cu2+ [cytosol] + H2O [cytosol] -> ADP [cytosol] + H+ [cytosol] + Phosphate [cytosol] + Cu2+ [extracellular space]
   Genes: ACWM3M_RS17040 [WP_033296824_1] or ACWM3M_RS22665 [WP_033299255_1] or ACWM3M_RS07835 [WP_051709560_1]

112. D-ribose transport via ABC system, EC 3.6.3.17
   ATP [cytosol] + H2O [cytosol] + D-Ribose [extracellular space] -> ADP [cytosol] + H+ [cytosol] + Phosphate [cytosol] + D-Ribose [cytosol]
   Genes: (rbsD [WP_033303714_1] and ACWM3M_RS04890 [WP_033303716_1] and WP_033303717.1) or (ACWM3M_RS22810 [WP_033299292_1] and rbsD [WP_033303714_1] and ACWM3M_RS04890 [WP_033303716_1] and ACWM3M_RS32630 [WP_033304809_1])

113. D ribose transport out via ABC system
   ATP [cytosol] + H2O [cytosol] + D-Ribose [cytosol] -> ADP [cytosol] + H+ [cytosol] + Phosphate [cytosol] + D-Ribose [extracellular space]
   Genes: rbsD [WP_033303714_1] and ACWM3M_RS04890 [WP_033303716_1] and WP_033303717.1